L-arginine biosynthesis in Streptomyces stelliscabiei

Class: Amino-acid biosynthesis. Proteins placed by automatic annotation (unreviewed entries).

Sub-pathway: N(2)-acetyl-L-ornithine from L-glutamate
Step 1 of 4: amino-acid N-acetyltransferase (EC 2.3.1.1); glutamate N-acetyltransferase (EC 2.3.1.35). Genes: argJ (H4687_001919, A0A8I0TNJ9)
  L-glutamate + acetyl-CoA = N-acetyl-L-glutamate + CoA + H(+) [RHEA:24292]
  N(2)-acetyl-L-ornithine + L-glutamate = N-acetyl-L-glutamate + L-ornithine [RHEA:15349]
Step 2 of 4: acetylglutamate kinase (EC 2.7.2.8). Genes: argB (H4687_001918, A0A8I0TPN6)
  N-acetyl-L-glutamate + ATP = N-acetyl-L-glutamyl 5-phosphate + ADP [RHEA:14629]
Step 3 of 4: N-acetyl-gamma-glutamyl-phosphate reductase (EC 1.2.1.38). Genes: argC (H4687_001920, A0A8I0TQE6)
  N-acetyl-L-glutamate 5-semialdehyde + phosphate + NADP(+) = N-acetyl-L-glutamyl 5-phosphate + NADPH + H(+) [RHEA:21588]
Step 4 of 4: acetylornithine transaminase (EC 2.6.1.11). Genes: argD (H4687_001917, A0A8I0P5Q4)
  N(2)-acetyl-L-ornithine + 2-oxoglutarate = N-acetyl-L-glutamate 5-semialdehyde + L-glutamate [RHEA:18049]

Sub-pathway: carbamoyl phosphate from bicarbonate
Step 1 of 1: carbamoyl-phosphate synthase (glutamine-hydrolyzing) (EC 6.3.5.5). Genes: carA (H4687_001822, A0A8I0NY02)
  hydrogencarbonate + L-glutamine + 2 ATP + H2O = carbamoyl phosphate + L-glutamate + 2 ADP + phosphate + 2 H(+) [RHEA:18633]
  L-glutamine + H2O = L-glutamate + NH4(+) [RHEA:15889]
Step 1 of 1: carbamoyl-phosphate synthase (glutamine-hydrolyzing) (EC 6.3.5.5); carbamoyl-phosphate synthase (ammonia) (EC 6.3.4.16). Genes: carB (H4687_001821, A0A8I0P1J7)
  hydrogencarbonate + L-glutamine + 2 ATP + H2O = carbamoyl phosphate + L-glutamate + 2 ADP + phosphate + 2 H(+) [RHEA:18633]
  hydrogencarbonate + NH4(+) + 2 ATP = carbamoyl phosphate + 2 ADP + phosphate + 2 H(+) [RHEA:18029]

Sub-pathway: L-arginine from L-ornithine and carbamoyl phosphate
Step 2 of 3: argininosuccinate synthase (EC 6.3.4.5). Genes: argG (H4687_004837, A0A8I0P3D1)
  L-citrulline + L-aspartate + ATP = 2-(N(omega)-L-arginino)succinate + AMP + diphosphate + H(+) [RHEA:10932]
Step 3 of 3: argininosuccinate lyase (EC 4.3.2.1). Genes: argH (H4687_001910, A0A8I0NXX5)
  2-(N(omega)-L-arginino)succinate = fumarate + L-arginine [RHEA:24020]

Not placed at a step:
Other members. Genes: argR (H4687_001916, A0A8I0P2G6)
